MapMan bin: Chromatin organisation > nucleosome remodeling > SWR1 chromatin remodeling complex > methylation reader component MBD9
Species: Gossypium hirsutum
Database: MapMan bin assignment (PLAZA 5.0)
Identifier: 12.4.4.6
Parent bin: Chromatin organisation > nucleosome remodeling > SWR1 chromatin remodeling complex

Genes assigned to this bin (2):
- Gohir.A09G026000
- Gohir.D09G025300
